# Cell wall organisation > cellulose > cellulose modification > class-C endo-1,4-beta-glucanase

Organism: Olea europaea
Source: MapMan bin assignment (PLAZA 5.0)

Genes assigned to this bin (5):
- Oeu009952.1
- Oeu022176.1
- Oeu038558.1
- Oeu054020.1
- Oeu063529.1

Identifier: 21.1.3.2
Parent bin: Cell wall organisation > cellulose > cellulose modification
